Tetrahydrofolate interconversion in Neiella marina

Class: One-carbon metabolism. Proteins placed by automatic annotation (unreviewed entries).

Member: glycine hydroxymethyltransferase (EC 2.1.2.1). Genes: glyA (GCM10011369_11620, A0A8J2U3R8)
  (6R)-5,10-methylene-5,6,7,8-tetrahydrofolate + glycine + H2O = (6S)-5,6,7,8-tetrahydrofolate + L-serine [RHEA:15481]
Member: methylenetetrahydrofolate reductase (NADH) (EC 1.5.1.54); methylenetetrahydrofolate reductase [NAD(P)H] (EC 1.5.1.20). Genes: GCM10011369_29160 (A0A8J2U8B2)
  (6S)-5-methyl-5,6,7,8-tetrahydrofolate + NAD(+) = (6R)-5,10-methylene-5,6,7,8-tetrahydrofolate + NADH + H(+) [RHEA:19821]
Member: methylenetetrahydrofolate dehydrogenase (NADP(+)) (EC 1.5.1.5); methenyltetrahydrofolate cyclohydrolase (EC 3.5.4.9). Genes: folD (GCM10011369_16970, A0A8J2U4J1)
  (6R)-5,10-methylene-5,6,7,8-tetrahydrofolate + NADP(+) = (6R)-5,10-methenyltetrahydrofolate + NADPH [RHEA:22812]
  (6R)-5,10-methenyltetrahydrofolate + H2O = (6R)-10-formyltetrahydrofolate + H(+) [RHEA:23700]
